Pathway: Cysteine and methionine metabolism - Microbacterium esteraromaticum
KEGG pathway mest00270
Organism: Microbacterium esteraromaticum (Prokaryotes > Bacteria > Actinomycetota > Microbacterium)
Derived from the reference map by orthology, which does not show that the pathway is active here.
Class: Metabolism > Amino acid metabolism

Cysteine and methionine are sulfur-containing amino acids. Cysteine is synthesized from serine through different pathways in different organism groups. In bacteria and plants, cysteine is converted from serine (via acetylserine) by transfer of hydrogen sulfide. In animals, methionine-derived homocysteine is used as sulfur source and its condensation product with serine (cystathionine) is converted to cysteine. Cysteine is metabolized to pyruvate in multiple routes. Methionine is an essential amino acid, which animals cannot synthesize. In bacteria and plants, methionine is synthesized from aspartate. S-Adenosylmethionine (SAM), synthesized from methionine and ATP, is a methyl group donor in many important transfer reactions including DNA methylation for regulation of gene expression. SAM may also be used to regenerate methionine in the methionine salvage pathway.

[Cysteine biosynthesis, serine => cysteine (module M00021, complete in this genome)]
Step 1: L-Serine <=> O-Acetyl-L-serine. L-Serine + Acetyl-CoA <=> O-Acetyl-L-serine + CoA (R00586, EC 2.3.1.30). Catalysed by serine O-acetyltransferase: cysE (PTQ19_05595).
Step 2: O-Acetyl-L-serine + Hydrogen sulfide => L-Cysteine. O-Acetyl-L-serine + Hydrogen sulfide <=> L-Cysteine + Acetate (R00897, EC 2.5.1.47). Catalysed by cysteine synthase: cysK (PTQ19_05600), PTQ19_13930.

[Methionine biosynthesis, aspartate => homoserine => methionine (module M00017, partly present)]
Step 1: L-Aspartate => 4-Phospho-L-aspartate. ATP + L-Aspartate <=> ADP + 4-Phospho-L-aspartate (R00480, EC 2.7.2.4). Catalysed by aspartate kinase: PTQ19_12200.
Step 2: 4-Phospho-L-aspartate => L-Aspartate 4-semialdehyde. L-Aspartate 4-semialdehyde + Orthophosphate + NADP+ <=> 4-Phospho-L-aspartate + NADPH + H+ (R02291, EC 1.2.1.11). Catalysed by aspartate-semialdehyde dehydrogenase: PTQ19_12195.
Step 3: L-Aspartate 4-semialdehyde <=> L-Homoserine. L-Homoserine + NAD+ <=> L-Aspartate 4-semialdehyde + NADH + H+ (R01773, EC 1.1.1.3). Catalysed by homoserine dehydrogenase: PTQ19_05570. Alternatively: L-Homoserine + NADP+ <=> L-Aspartate 4-semialdehyde + NADPH + H+ (R01775, EC 1.1.1.3). Catalysed by homoserine dehydrogenase: PTQ19_05570.
Step 4: L-Homoserine <=> O-Succinyl-L-homoserine. Succinyl-CoA + L-Homoserine <=> CoA + O-Succinyl-L-homoserine (R01777, EC 2.3.1.46). Catalysed by homoserine O-acetyltransferase/O-succinyltransferase: PTQ19_05410.
Step 5: O-Succinyl-L-homoserine => L-Cystathionine. Reaction R03260. No gene is listed for this step.
Step 6: From the product of step 3: L-Homoserine => O-Phospho-L-homoserine. ATP + L-Homoserine <=> ADP + O-Phospho-L-homoserine (R01771, EC 2.7.1.39). Catalysed by homoserine kinase: thrB (PTQ19_05575).
Step 7: O-Phospho-L-homoserine => L-Cystathionine. Reaction R13363. No gene is listed for this step.
Step 8: L-Cystathionine => L-Homocysteine. L-Cystathionine + H2O <=> L-Homocysteine + Ammonia + Pyruvate (R01286, EC 4.4.1.13). Catalysed by cysteine-S-conjugate beta-lyase: PTQ19_08650.
Step 9: L-Homocysteine => L-Methionine. 5-Methyltetrahydropteroyltri-L-glutamate + L-Homocysteine <=> Tetrahydropteroyltri-L-glutamate + L-Methionine (R04405, EC 2.1.1.14). Catalysed by 5-methyltetrahydropteroyltriglutamate--homocysteine methyltransferase: PTQ19_00895.

[Cysteine biosynthesis, methionine => cysteine (module M00609, partly present)]
Step 1: L-Methionine => S-Adenosyl-L-methionine. Orthophosphate + Diphosphate + S-Adenosyl-L-methionine <=> ATP + L-Methionine + H2O (R00177, EC 2.5.1.6). Catalysed by S-adenosylmethionine synthetase: metK (PTQ19_07720).
Step 2: S-Adenosyl-L-methionine => S-Adenosyl-L-homocysteine. Reaction R10404. No gene is listed for this step.
Step 3: S-Adenosyl-L-homocysteine => S-Ribosyl-L-homocysteine. S-Adenosyl-L-homocysteine + H2O <=> S-Ribosyl-L-homocysteine + Adenine (R00194, EC 3.2.2.9). Catalysed by adenosylhomocysteine nucleosidase: PTQ19_02685.
Step 4: S-Ribosyl-L-homocysteine => L-Homocysteine. S-Ribosyl-L-homocysteine <=> (S)-4,5-Dihydroxypentane-2,3-dione + L-Homocysteine (R01291, EC 4.4.1.21). Catalysed by S-ribosylhomocysteine lyase: PTQ19_04440.
Step 5: L-Homocysteine => L-Cystathionine. Reaction R10305. No gene is listed for this step.
Step 6: L-Cystathionine <=> L-Cysteine. Reaction R01001. No gene is listed for this step.

[Further reactions]
- 5'-Methylthioadenosine => 5-Methylthio-D-ribose. 5'-Methylthioadenosine + H2O <=> Adenine + 5-Methylthio-D-ribose (R01401, EC 3.2.2.9). Catalysed by adenosylhomocysteine nucleosidase: PTQ19_02685.
- 5-Methylthio-D-ribose => S-Methyl-5-thio-D-ribose 1-phosphate. ATP + 5-Methylthio-D-ribose <=> ADP + S-Methyl-5-thio-D-ribose 1-phosphate (R04143, EC 2.7.1.100). Catalysed by 5-methylthioribose kinase: mtnK (PTQ19_00605).
- 5'-Methylthioadenosine => S-Methyl-5-thio-D-ribose 1-phosphate. 5'-Methylthioadenosine + Orthophosphate <=> Adenine + S-Methyl-5-thio-D-ribose 1-phosphate (R01402, EC 2.4.2.28). Catalysed by 5'-methylthioadenosine phosphorylase: PTQ19_01090.
- S-Methyl-5-thio-D-ribose 1-phosphate <=> S-Methyl-5-thio-D-ribulose 1-phosphate (R04420, EC 5.3.1.23). Catalysed by methylthioribose-1-phosphate isomerase: mtnA (PTQ19_00625).
- S-Adenosyl-L-methionine => S-Adenosyl-L-homocysteine. S-Adenosyl-L-methionine + DNA cytosine <=> S-Adenosyl-L-homocysteine + 5-Methylcytosine in DNA (R04858, EC 2.1.1.37). Catalysed by DNA (cytosine-5)-methyltransferase 1: PTQ19_10185.
- L-Methionine => Methanethiol. L-Methionine + H2O <=> Methanethiol + Ammonia + 2-Oxobutanoate (R00654, EC 4.4.1.11). Catalysed by methionine-gamma-lyase: PTQ19_06460.
- Methanethiol => L-Methionine. O-Acetyl-L-homoserine + Methanethiol <=> L-Methionine + Acetate (R00651, EC 2.5.1.49). Catalysed by O-acetylhomoserine (thiol)-lyase: PTQ19_05415, PTQ19_10995.
- L-Homoserine => O-Acetyl-L-homoserine. Acetyl-CoA + L-Homoserine <=> CoA + O-Acetyl-L-homoserine (R01776, EC 2.3.1.31). Catalysed by homoserine O-acetyltransferase/O-succinyltransferase: PTQ19_05410.
- O-Acetyl-L-homoserine => L-Homocysteine. O-Acetyl-L-homoserine + Hydrogen sulfide <=> L-Homocysteine + Acetate (R01287, EC 2.5.1.49). Catalysed by O-acetylhomoserine (thiol)-lyase: PTQ19_05415, PTQ19_10995.
- O-Acetyl-L-homoserine => L-Homocysteine. O-Acetyl-L-homoserine + Thiosulfate + Thioredoxin + H+ <=> L-Homocysteine + Sulfite + Thioredoxin disulfide + Acetate (R02026). Catalysed by O-acetylhomoserine (thiol)-lyase: PTQ19_05415, PTQ19_10995.
- 2-Oxobutanoate <=> (S)-2-Aminobutanoate. (S)-2-Aminobutanoate + 2-Oxoglutarate <=> 2-Oxobutanoate + L-Glutamate (R10991, EC 2.6.1.42). Catalysed by branched-chain amino acid aminotransferase: PTQ19_06365.
- L-Cysteine <=> Pyruvate. L-Cysteine + H2O <=> Hydrogen sulfide + Pyruvate + Ammonia (R00782, EC 4.4.1.13, 4.4.1.28). Catalysed by cysteine-S-conjugate beta-lyase: PTQ19_08650; L-cysteine desulfidase: PTQ19_13930.
- 3-Sulfino-L-alanine => 3-Sulfinylpyruvate. 3-Sulfino-L-alanine + 2-Oxoglutarate <=> 3-Sulfinylpyruvate + L-Glutamate (R02619, EC 2.6.1.1). Catalysed by aspartate aminotransferase: PTQ19_12455.
- Mercaptopyruvate => Pyruvate. Mercaptopyruvate + Thioredoxin <=> Hydrogen sulfide + Pyruvate + Thioredoxin disulfide (R03105, EC 2.8.1.2). Catalysed by thiosulfate/3-mercaptopyruvate sulfurtransferase: PTQ19_08050, PTQ19_11025.
- L-Cysteine <=> Mercaptopyruvate. L-Cysteine + 2-Oxoglutarate <=> Mercaptopyruvate + Glutamate (R00896, EC 2.6.1.1). Catalysed by aspartate aminotransferase: PTQ19_12455.
- L-Cysteate <=> 3-Sulfopyruvate. L-Cysteate + 2-Oxoglutarate <=> 3-Sulfopyruvate + L-Glutamate (R02433, EC 2.6.1.1). Catalysed by aspartate aminotransferase: PTQ19_12455.
- L-Cystine => Thiocysteine. L-Cystine + H2O <=> Pyruvate + Ammonia + Thiocysteine (R02408, EC 4.4.1.13). Catalysed by cysteine-S-conjugate beta-lyase: PTQ19_08650.
- L-Serine => Dehydroalanine. L-Serine <=> Dehydroalanine + H2O (R00590, EC 4.3.1.17). Catalysed by L-serine dehydratase: PTQ19_02390.
- O-Phospho-L-serine <=> 3-Phosphonooxypyruvate. O-Phospho-L-serine + 2-Oxoglutarate <=> 3-Phosphonooxypyruvate + L-Glutamate (R04173, EC 2.6.1.52). Catalysed by phosphoserine aminotransferase: serC (PTQ19_11385).
- 3-Phosphonooxypyruvate <=> 3-Phospho-D-glycerate. 3-Phospho-D-glycerate + NAD+ <=> 3-Phosphonooxypyruvate + NADH + H+ (R01513, EC 1.1.1.95). Catalysed by D-3-phosphoglycerate dehydrogenase / 2-oxoglutarate reductase: serA (PTQ19_06345), PTQ19_13835.
- O-Phospho-L-serine => L-Cysteine. O-Phospho-L-serine + Hydrogen sulfide <=> L-Cysteine + Orthophosphate (R07274, EC 2.5.1.47). Catalysed by cysteine synthase: cysK, PTQ19_13930.
- (2R)-3-Sulfolactate <=> 3-Sulfopyruvate. (2R)-3-Sulfolactate + NAD+ <=> 3-Sulfopyruvate + NADH + H+ (R07136, EC 1.1.1.37). Catalysed by malate dehydrogenase: PTQ19_01900.

[Compounds on the reference map, across all species]
S-Adenosyl-L-methionine; S-Adenosyl-L-homocysteine; Pyruvate; L-Alanine; L-Aspartate; Glutathione; Sulfate; L-Serine; L-Methionine; Sulfite; L-Cysteine; 2-Oxobutanoate; L-Homocysteine; 5'-Methylthioadenosine; 3-Phospho-D-glycerate; L-Homoserine; Hydrogen sulfide; Methanethiol; L-Aspartate 4-semialdehyde; L-Cystine; L-Cysteate; 3-Sulfino-L-alanine; D-Cysteine; Mercaptopyruvate; O-Acetyl-L-serine; O-Phospho-L-serine; O-Acetyl-L-homoserine; O-Succinyl-L-homoserine; S-Adenosylmethioninamine; 4-Methylthio-2-oxobutanoic acid; 1-Aminocyclopropane-1-carboxylate; L-Homocystine; Thiocysteine; Dehydroalanine; L-Cystathionine; (S)-2-Aminobutanoate; L-Methionine S-oxide; 4-Phospho-L-aspartate; 5-Methylthio-D-ribose; N-Formylmethionine; 3-Phosphonooxypyruvate; S-Inosyl-L-homocysteine; S-Ribosyl-L-homocysteine; S-Methyl-5-thio-D-ribose 1-phosphate; S-Methyl-5-thio-D-ribulose 1-phosphate; Nicotianamine; Aminoacyl-L-methionine; S-Glutathionyl-L-cysteine; 3-Sulfinylpyruvate; 3-Sulfopyruvate; 3-Mercaptolactate; S-Sulfo-L-cysteine; Ethylene; 3-(Methylthio)propanoate; Sulfur dioxide; 1-Deoxy-D-xylulose 5-phosphate; HSO3-; (S)-3-Sulfolactate; (2R)-3-Sulfolactate; 1,2-Dihydroxy-5-(methylthio)pent-1-en-3-one; 2,3-Diketo-5-methylthiopentyl-1-phosphate; 2-Hydroxy-3-keto-5-methylthiopentenyl-1-phosphate; N-Acyl-L-homoserine lactone; 5'-S-Methyl-5'-thioinosine; gamma-L-Glutamyl-L-2-aminobutyrate; Ophthalmate; S-Methyl-1-thio-D-xylulose 5-phosphate

[Modules complete in this genome]
- Cysteine biosynthesis, serine => cysteine (M00021)

[Related pathways]
- Glycolysis / Gluconeogenesis; Alanine, aspartate and glutamate metabolism; Glycine, serine and threonine metabolism; Valine, leucine and isoleucine biosynthesis; Taurine and hypotaurine metabolism; Glutathione metabolism; Pyruvate metabolism; Propanoate metabolism; Pantothenate and CoA biosynthesis; Terpenoid backbone biosynthesis; Sulfur metabolism
